AMP biosynthesis via salvage pathway in Pedobacter hartonius

Class: Purine metabolism. Proteins placed by automatic annotation (unreviewed entries).

Sub-pathway: AMP from ADP
Step 1 of 1: adenylate kinase (EC 2.7.4.3). Genes: adk (SAMN05443550_105300, A0A1H4EA79)
  AMP + ATP = 2 ADP [RHEA:12973]

Sub-pathway: AMP from adenine
Step 1 of 1: adenine phosphoribosyltransferase (EC 2.4.2.7). Genes: apt (SAMN05443550_11187, A0A1H4GSZ8)
  AMP + diphosphate = 5-phospho-alpha-D-ribose 1-diphosphate + adenine [RHEA:16609]
